AMP biosynthesis via salvage pathway in Hyphomonas pacifica

Class: Purine metabolism. Proteins placed by automatic annotation (unreviewed entries).

Sub-pathway: AMP from ADP
Step 1 of 1: adenylate kinase (EC 2.7.4.3). Genes: adk (HY3_04580, A0A062U091)
  AMP + ATP = 2 ADP [RHEA:12973]
